EMBL GEMs Acholeplasma palmae J233: Methionine Metabolism
Organism: Acholeplasma palmae J233
11 reactions and 6 genes.
The model file names no subsystems; reactions are grouped by the subsystem or pathway that their identifiers have in BiGG, VMH, KEGG or MetaCyc, so a group may be only a fragment of its pathway.

- S-Adenosyl-L-homocysteine + H2O <=> Adenosine + L-Homocysteine in the cytosol. Adenosylhomocysteinase (EC 3.3.1.1), no gene assigned.
- L-Homocysteine + L-Serine => L-Cystathionine + H2O in the cytosol. Cystathionine beta synthase (EC 4.2.1.22), no gene assigned.
- L-Cystathionine + H2O => L-Homocysteine + Ammonium + Pyruvate in the cytosol. Cystathionine b-lyase (EC 4.4.1.8), encoded by WP_026661046.1.
- 5-Methyltetrahydrofolate + L-Homocysteine => L-Methionine + 5,6,7,8-Tetrahydrofolate in the cytosol. METS (EC 2.1.1.13), no gene assigned.
- ATP + H2O + L-Methionine => S-Adenosyl-L-methionine + Phosphate + Diphosphate in the cytosol. Methionine adenosyltransferase (EC 2.5.1.6), encoded by WP_045959709.1.
- S-Adenosyl-L-methionine + Cytosine <=> S-Adenosyl-L-homocysteine + H+ + 5-Methylcytosine in the cytosol. Cytosine 5 methyltransferase (EC 2.1.1.37), encoded by WP_026653904.1.
- S-Adenosyl-L-homocysteine + H2O => Adenine + S-Ribosyl-L-homocysteine in the cytosol. S-adenosylhomocysteine nucleosidase (EC 3.2.2.9), encoded by WP_026655754.1.
- Hydrogen peroxide + L-Methionine => H2O + L-Methionine Sulfoxide in the cytosol. Methionine oxidation (spontaneous), spontaneous (no gene).
- L-Methionine Sulfoxide + Reduced thioredoxin => H2O + L-Methionine + Oxidized thioredoxin in the cytosol. L-methionine-S-oxide reductase (EC 1.8.4.14), encoded by WP_026660470.1 or (WP_026660470.1 and WP_030003777.1).
- Hydrogen peroxide + L-Methionine => H2O + L-methionine-R-sulfoxide in the cytosol. Methionine oxidation 2 (spontaneous), spontaneous (no gene).
- L-methionine-R-sulfoxide + Reduced thioredoxin => H2O + L-Methionine + Oxidized thioredoxin in the cytosol. L-methionine-R-sulfoxide reductase (EC 1.8.4.14), encoded by WP_026660470.1.